# Pentose and glucuronate interconversions - Anneissia japonica (feather star)
KEGG pathway ajc00040
Organism: Anneissia japonica (feather star) (Eukaryotes > Animals > other Deuterostomes > Echinoderms)
Projected from a reference pathway through KEGG orthologs, so not all of it need apply to this organism.
Class: Metabolism > Carbohydrate metabolism

Glucuronate pathway (uronate pathway) (module M00014, partly present)
(1) UDP-glucose <=> UDP-glucuronate. UDP-glucose + H2O + 2 NAD+ <=> UDP-glucuronate + 2 NADH + 2 H+ (R00286, EC 1.1.1.22). Catalysed by UDPglucose 6-dehydrogenase: 117110169.
(2) UDP-glucuronate <=> beta-D-Glucuronoside. Reaction R01383. No gene is listed for this step.
(3) beta-D-Glucuronoside => D-Glucuronate. H2O + beta-D-Glucuronoside <=> D-Glucuronate + Alcohol (R01478, EC 3.2.1.31). Catalysed by beta-glucuronidase: 117104328, 117104345.
(4) D-Glucuronate <=> L-Gulonate. L-Gulonate + NADP+ <=> D-Glucuronate + NADPH + H+ (R01481, EC 1.1.1.2). Catalysed by alcohol dehydrogenase (NADP+): 117123983.
(5) L-Gulonate <=> 3-Dehydro-L-gulonate. L-Gulonate + NAD+ <=> 3-Dehydro-L-gulonate + NADH + H+ (R02640, EC 1.1.1.45). Catalysed by L-gulonate 3-dehydrogenase: 117112751.
(6) 3-Dehydro-L-gulonate <=> L-Xylulose. Reaction R01905. No gene is listed for this step.
(7) L-Xylulose <=> Xylitol. Xylitol + NADP+ <=> L-Xylulose + NADPH + H+ (R01904, EC 1.1.1.10). Catalysed by L-xylulose reductase: 117105538.
(8) Xylitol <=> D-Xylulose. Xylitol + NAD+ <=> D-Xylulose + NADH + H+ (R01896, EC 1.1.1.14). Catalysed by L-iditol 2-dehydrogenase: 117118386, 117122563, 117122567.
(9) D-Xylulose <=> D-Xylulose 5-phosphate. ATP + D-Xylulose <=> ADP + D-Xylulose 5-phosphate (R01639, EC 2.7.1.17). Catalysed by xylulokinase: 117122613.

Further reactions
* D-Glucose 1-phosphate => UDP-glucose. UTP + D-Glucose 1-phosphate <=> Diphosphate + UDP-glucose (R00289, EC 2.7.7.9). Catalysed by UTP--glucose-1-phosphate uridylyltransferase: 117107413.
* Xylitol <=> D-Xylose. Xylitol + NADP+ <=> D-Xylose + NADPH + H+ (R01431, EC 1.1.1.21). Catalysed by aldehyde reductase: 117116660, 117105782.
* D-Xylose => D-Xylonolactone. D-Xylose + NADP+ <=> D-Xylonolactone + NADPH + H+ (R01430, EC 1.1.1.179). Catalysed by dihydrodiol dehydrogenase / D-xylose 1-dehydrogenase (NADP): 117111555.
* D-Xylose <=> D-Xylulose (R01432, EC 5.3.1.5). Catalysed by xylose isomerase: 117123863.
* D-Ribulose 5-phosphate <=> D-Xylulose 5-phosphate (R01529, EC 5.1.3.1). Catalysed by ribulose-phosphate 3-epimerase: 117110720.
* D-Ribulose <=> D-Ribulose 5-phosphate. ATP + D-Ribulose <=> ADP + D-Ribulose 5-phosphate (R01526, EC 2.7.1.47). Catalysed by D-ribulokinase: 117106305.
* L-Arabitol <=> L-Arabinose. L-Arabitol + NAD+ <=> L-Arabinose + NADH + H+ (R01758, EC 1.1.1.21). Catalysed by aldehyde reductase: 117116660, 117105782.
* L-Arabitol <=> L-Arabinose. L-Arabitol + NADP+ <=> L-Arabinose + NADPH + H+ (R01759, EC 1.1.1.21). Catalysed by aldehyde reductase: 117116660, 117105782.
* D-Ribitol 5-phosphate <=> CDP-ribitol. CTP + D-Ribitol 5-phosphate <=> Diphosphate + CDP-ribitol (R02921, EC 2.7.7.40). Catalysed by D-ribitol-5-phosphate cytidylyltransferase: 117122670.
